Inorganic Ion Transport and Metabolism in Xenorhabdus poinarii G6
Subsystem of KBase model GCF_000968175.1, a genome-scale metabolic model of Xenorhabdus poinarii G6. It holds 9 reactions and 17 genes.
The model file names no subsystems; reactions are grouped by the subsystem or pathway that their identifiers have in BiGG, VMH, KEGG or MetaCyc, so a group may be only a fragment of its pathway.

1. Cadmium-translocating P-type ATPase (rxn05516_c0), EC 3.6.3.3, 3.6.3.46, 3.A.3.-.-
   H2O [cytosol] + ATP [cytosol] + Cd2+ [cytosol] -> ADP [cytosol] + Phosphate [cytosol] + H+ [cytosol] + Cd2+ [extracellular space]
   Genes: XPG1_RS13680 and XPG1_RS02250

2. iron (II) transport via ABC system (rxn05555_c0)
   H2O [cytosol] + ATP [cytosol] + Fe2+ [extracellular space] -> ADP [cytosol] + Phosphate [cytosol] + H+ [cytosol] + Fe2+ [cytosol]
   Genes: XPG1_RS00615

3. phosphate-transporting ATPase (rxn05145_c0), EC 3.6.3.27, 3.A.1.7.-, 7.3.2.1
   H2O [cytosol] + ATP [cytosol] + Phosphate [extracellular space] <-> ADP [cytosol] + 2 Phosphate [cytosol] + H+ [cytosol]
   Genes: XPG1_RS00665 and XPG1_RS00650 and XPG1_RS00660 and XPG1_RS00655

4. zinc transport via ABC system (rxn05150_c0), EC 3.A.1.15.-, 7.2.2.s
   H2O [cytosol] + ATP [cytosol] + Zn2+ [extracellular space] -> ADP [cytosol] + Phosphate [cytosol] + Zn2+ [cytosol] + H+ [cytosol]
   Genes: XPG1_RS08190 and XPG1_RS08180 and XPG1_RS08185

5. K(+)-importing ATPase (rxn10168_c0), EC 3.6.3.10, 3.6.3.12, 7.2.2.d
   H2O [cytosol] + ATP [cytosol] + K+ [extracellular space] -> ADP [cytosol] + Phosphate [cytosol] + H+ [cytosol] + K+ [cytosol]
   Genes: XPG1_RS10655 or XPG1_RS10650 or XPG1_RS10660

6. sulfate-transporting ATPase (rxn05153_c0), EC 3.6.3.25
   H2O [cytosol] + ATP [cytosol] + Sulfate [extracellular space] -> ADP [cytosol] + Phosphate [cytosol] + Sulfate [cytosol] + H+ [cytosol]
   Genes: XPG1_RS05145 or (XPG1_RS05105 and XPG1_RS05110 and XPG1_RS05100)

7. ATP phosphohydrolase (ferric-ion-transporting) (rxn05195_c0), EC 3.6.3.30, 7.2.2.e
   H2O [cytosol] + ATP [cytosol] + fe3 [extracellular space] -> ADP [cytosol] + Phosphate [cytosol] + H+ [cytosol] + fe3 [cytosol]

8. Mercury (Hg+2) ABC transporter (rxn10343_c0)
   H2O [cytosol] + ATP [cytosol] + Hg2+ [cytosol] -> ADP [cytosol] + Phosphate [cytosol] + H+ [cytosol] + Hg2+ [extracellular space]
   Genes: XPG1_RS13680 and XPG1_RS02250

9. thiosulfate transport via ABC system (rxn05176_c0), EC 3.6.3.25, 7.3.2.d
   H2O [cytosol] + ATP [cytosol] + H2S2O3 [extracellular space] -> ADP [cytosol] + Phosphate [cytosol] + H+ [cytosol] + H2S2O3 [cytosol]
   Genes: XPG1_RS05110

Genes: XPG1_RS13680, XPG1_RS02250, XPG1_RS00615, XPG1_RS00665, XPG1_RS00650, XPG1_RS00660, XPG1_RS00655, XPG1_RS08190, XPG1_RS08180, XPG1_RS08185, XPG1_RS10655, XPG1_RS10650, XPG1_RS10660, XPG1_RS05145, XPG1_RS05105, XPG1_RS05110, XPG1_RS05100